Metabolic network seed_Seed158879_1 of Staphylococcus aureus (strain N315): one group of reactions.

- salicylate,NADH:oxygen oxidoreductase (1-hydroxylating, decarboxylating) (rxn00589): NADH + 2 H(+) + salicylate + O2 => NAD(+) + CO2 + catechol + H2O [cytoplasm]. Genes: peg.2181
- 1-hydroxy-2-naphthoate,NADH:oxygen oxidoreductase (2-hydroxylating, decarboxylating) (rxn03906): 1-hydroxy-2-naphthoate + NADH + 2 H(+) + O2 => NAD(+) + CO2 + naphthalene-1,2-diol + H2O [cytoplasm]. Genes: peg.2181
- salicylate,NADH:oxygen oxidoreductase (1-hydroxylating,decarboxylating) (rxn04724): NADH + H(+) + 3-methylsalicylic acid + O2 => 3-methylcatechol + NAD(+) + CO2 + H2O [cytoplasm]. Genes: peg.2181
- salicylate,NADH:oxygen oxidoreductase (1-hydroxylating,decarboxylating) (rxn04745): NADH + H(+) + 4-hydroxymethylsalicylic acid + O2 => Protocatechuic alcohol + NAD(+) + CO2 + H2O [cytoplasm]. Genes: peg.2181
- salicylate,NADH:oxygen oxidoreductase (1-hydroxylating,decarboxylating) (rxn04748): NADH + H(+) + 4-methylsalicylic acid + O2 => NAD(+) + CO2 + 4-methylcatechol + H2O [cytoplasm]. Genes: peg.2181
- N-(omega)-Hydroxyarginine,NADPH:oxygen oxidoreductase (rxn00082): 2 nitric oxide + NADP(+) + 2 L-citrulline <=> 2 N(omega)-hydroxy-L-arginine + NADPH + O2 [cytoplasm]. Genes: peg.1783
- nitric oxide, NAD(P)H2:oxygen oxidoreductase (rxn03990): 2 nitric oxide + NADH + 2 O2 <=> NAD(+) + H(+) + 2 nitrate [cytoplasm]. Genes: peg.237
- nitric oxide, NADPH2:oxygen oxidoreductase (rxn03991): 2 nitric oxide + NADPH + 2 O2 <=> NADP(+) + H(+) + 2 nitrate [cytoplasm]. Genes: peg.237
- L-Arginine,NADPH:oxygen oxidoreductase (N-(omega)-hydroxyarginine-forming) (rxn00400): NADPH + H(+) + O2 + L-arginine => NADP(+) + N(omega)-hydroxy-L-arginine + H2O [cytoplasm]. Genes: peg.1783

Group: Oxidoreductases: acting on paired donors, with incorporation or reduction of molecular oxygen. The oxygen incorporated need not be derived from O2 (EC 1.14)
